# sst
Organism: Xenopus tropicalis

Receptors in cell-cell communication lists:
sstr1: listed by ConnectomeDB2025; inferred from the human pair; PMID 1346068
sstr2: listed by ConnectomeDB2025; inferred from the human pair; PMID 1346068, 7988476, 8702767, 9652348
sstr3: listed by ConnectomeDB2025; inferred from the human pair; PMID 1337145, 7988476, 8097479
sstr4: listed by ConnectomeDB2025; inferred from the human pair; PMID 15333679, 35739238
sstr5: listed by ConnectomeDB2025; inferred from the human pair; PMID 7908405, 7988476, 9652348